# map04900 - Fopius arisanus
KEGG pathway fas04900
Organism: Fopius arisanus (Eukaryotes > Animals > Insects > Hymenoptera)
Projected from a reference pathway through KEGG orthologs, so not all of it need apply to this organism.

## Genes
105264423: 3beta-hydroxy-Delta5-steroid dehydrogenase / steroid Delta-isomerase [K00070; EC 1.1.1.145, 5.3.3.1]
105263361: sepiapterin reductase-like [K00072; EC 1.1.1.153]
105263365: sepiapterin reductase-like [K00072; EC 1.1.1.153]
Dhpr (105265905): dihydropteridine reductase [K00357; EC 1.5.1.34]
ple (105264303): tyrosine 3-monooxygenase [K00501; EC 1.14.16.2]
Pi3K92E (105267019): phosphatidylinositol 4,5-bisphosphate 3-kinase catalytic subunit delta isoform [K00922; EC 2.7.1.153]
105262794: lipase 3-like [K01052; EC 3.1.1.13]
105262825: lipase 3-like [K01052; EC 3.1.1.13]
105262826: lipase 3-like [K01052; EC 3.1.1.13]
105262830: lipase 3-like isoform X1 [K01052; EC 3.1.1.13]
105265278: lipase 3 isoform X1 [K01052; EC 3.1.1.13]
105265753: lipase 3-like isoform X1 [K01052; EC 3.1.1.13]
105267287: lipase 1-like [K01052; EC 3.1.1.13]
105270727: lipase 3-like [K01052; EC 3.1.1.13]
105270771: lipase 3-like [K01052; EC 3.1.1.13]
105270950: lipase 1-like [K01052; EC 3.1.1.13]
105271188: lipase 3-like [K01052; EC 3.1.1.13]
105270428: neuroendocrine convertase 1-like [K01359; EC 3.4.21.93]
Pu (105272217): GTP cyclohydrolase 1 isoform X1 [K01495; EC 3.5.4.16]
105273511: aromatic-L-amino-acid decarboxylase-like [K01593; EC 4.1.1.28, 4.1.1.105]
Ddc (105273514): aromatic-L-amino-acid decarboxylase [K01593; EC 4.1.1.28, 4.1.1.105]
105273550: aromatic-L-amino-acid decarboxylase-like [K01593; EC 4.1.1.28, 4.1.1.105]
purple (105264588): 6-pyruvoyl tetrahydrobiopterin synthase [K01737; EC 4.2.3.12, 4.1.2.50]
Pi3K21B (105268850): uncharacterized protein LOC105268850 [K02649]
105270755: glycogen synthase kinase-3 beta isoform X1 [K03083; EC 2.7.11.26]
105263246: heat shock protein 70 B2-like [K03283]
Hsc70-4 (105270015): heat shock 70 kDa protein cognate 4 [K03283]
105274024: heat shock protein 70 A1-like [K03283]
Hsp83 (105270805): heat shock protein 83 [K04079]
105273260: melatonin receptor type 1A-like [K04141]
Dop2R (105265442): dopamine D2-like receptor [K04145]
105266511: tachykinin-like peptides receptor 99D isoform X1 [K04224]
TkR86C (105272573): tachykinin-like peptides receptor 86C isoform X1 [K04224]
CrzR (105268988): gonadotropin-releasing hormone receptor isoform X1 [K04280]
AkhR (105271384): gonadotropin-releasing hormone II receptor [K04280]
Ggamma1 (105263265): guanine nucleotide-binding protein subunit gamma-1 [K04347]
Dsor1 (105267793): dual specificity mitogen-activated protein kinase kinase dSOR1 isoform X1 [K04368; EC 2.7.12.2]
rl (105269939): mitogen-activated protein kinase 1 [K04371; EC 2.7.11.24]
crc (105272732): activating transcription factor of chaperone isoform X1 [K04374]
Jra (105268795): transcription factor AP-1 [K04448]
Akt (105265410): RAC serine/threonine-protein kinase [K04456; EC 2.7.11.1]
nej (105268531): CREB-binding protein isoform X1 [K04498; EC 2.3.1.48]
Med (105262746): mothers against decapentaplegic homolog 4 isoform X1 [K04501]
Galphao (105263862): guanine nucleotide-binding protein G(o) subunit alpha [K04534]
Gbeta13F (105263139): guanine nucleotide-binding protein G(I)/G(S)/G(T) subunit beta-1 [K04536]
Gbeta5 (105273117): guanine nucleotide-binding protein subunit beta-5 [K04539]
Ggamma30A (105267747): guanine nucleotide-binding protein subunit gamma-e [K04547]
Dh44-R1 (105268415): LOW QUALITY PROTEIN: diuretic hormone receptor-like [K04578]
Galphai (105268867): guanine nucleotide-binding protein G(i) subunit alpha isoform X1 [K04630]
Galphas (105267719): guanine nucleotide-binding protein G(s) subunit alpha [K04632]
Galphaq (105272441): guanine nucleotide-binding protein G(q) subunit alpha isoform X1 [K04634]
Smr (105272464): uncharacterized protein LOC105272464 isoform X1 [K04650]
105266672: activin receptor type-2A-like [K04670; EC 2.7.11.30]
sax (105270841): activin receptor type-1 [K04675; EC 2.7.11.30]
Ca-alpha1D (105267849): muscle calcium channel subunit alpha-1 isoform X1 [K04851]
Ca-alpha1T (105263792): voltage-dependent T-type calcium channel subunit alpha-1H isoform X1 [K04854]
slo (105271536): calcium-activated potassium channel slowpoke isoform X1 [K04936]
trp (105263860): transient receptor potential protein isoform X1 [K04967]
Trpgamma (105274031): transient receptor potential-gamma protein isoform X1 [K04967]
105271978: short transient receptor potential channel 5-like [K04968]
105265297: gamma-aminobutyric acid receptor alpha-like [K05175]
Lcch3 (105263612): gamma-aminobutyric acid receptor subunit beta-like isoform X1 [K05181]
Rdl (105264309): gamma-aminobutyric acid receptor subunit beta isoform X1 [K05181]
105264734: uncharacterized protein LOC105264734 [K05197]
105272956: uncharacterized protein LOC105272956 [K05197]
GluRIB (105264308): glutamate receptor 1 isoform X1 [K05199]
105264649: glutamate receptor ionotropic, kainate 5-like [K05205]
Nmdar1 (105264949): glutamate [NMDA] receptor subunit 1 isoform X1 [K05208]
Nmdar2 (105273166): glutamate receptor ionotropic, NMDA 2B [K05210]
105270643: uncharacterized protein LOC105270643 isoform X1 [K05213]
105266734: neurophysin 1-like [K05242]
105263394: bombyxin B-8-like isoform X1 [K05459]
Plc21C (105264932): 1-phosphatidylinositol 4,5-bisphosphate phosphodiesterase classes I and II isoform X1 [K05858; EC 3.1.4.11]
105265363: 1-phosphatidylinositol 4,5-bisphosphate phosphodiesterase-like isoform X1 [K05858; EC 3.1.4.11]
105269092: 1-phosphatidylinositol 4,5-bisphosphate phosphodiesterase-like [K05858; EC 3.1.4.11]
CrebB (105270031): cyclic AMP-responsive element-binding protein 1 isoform X1 [K05870]
HDAC1 (105271358): histone deacetylase Rpd3 [K06067; EC 3.5.1.98]
chico (105265590): mucin-17 isoform X1 [K07187]
Hsl (105270162): hormone-sensitive lipase [K07188; EC 3.1.1.79]
SREBP (105264465): sterol regulatory element-binding protein 1 [K07197]
Tor (105264976): serine/threonine-protein kinase mTOR [K07203; EC 2.7.11.1]
105267574: tubulin beta-4B chain-like [K07375]
105267592: tubulin beta chain-like [K07375]
105269227: tubulin beta chain-like [K07375]
105269228: tubulin beta chain-like [K07375]
105269229: tubulin beta-1 chain-like [K07375]
105269230: tubulin beta-1 chain [K07375]
105273292: tubulin beta chain-like [K07375]
Adcy2 (105265325): adenylate cyclase type 2 [K08042; EC 4.6.1.1]
Ac3 (105269461): adenylate cyclase type 3 [K08043; EC 4.6.1.1]
105268525: adenylate cyclase type 6 isoform X1 [K08045; EC 4.6.1.1]
Adcy8 (105267081): adenylate cyclase type 8 isoform X1 [K08048; EC 4.6.1.1]
Ac13E (105268508): adenylate cyclase type 9 [K08049; EC 4.6.1.1]
kar (105264652): monocarboxylate transporter 10 isoform X1 [K08187]
Hr38 (105265402): nuclear receptor subfamily 4 group [K08558]
105268934: cyclic AMP response element-binding protein A-like [K09048]
CrebA (105271349): cyclic AMP response element-binding protein A-like [K09048]
105262776: GATA-binding factor A-like isoform X1 [K09183]
105271812: homeobox protein Nkx-2.4-like [K09342]
Lim3 (105273512): LIM/homeobox protein Lhx3 isoform X1 [K09374]
105270954: fork head domain transcription factor slp1-like isoform X1 [K09405]
CycD (105263600): G1/S-specific cyclin-D2 [K10151]
Stat92E (105266810): signal transducer and activator of transcription 5B [K11224]
105273427: nuclear receptor coactivator 2 isoform X1 [K11255]
105267314: estradiol 17-beta-dehydrogenase 8 [K13370; EC 1.1.1.62, 1.1.1.239]
105271402: dual oxidase 2-like [K13411; EC 1.6.3.1, 1.11.1.-]
Duox (105271872): dual oxidase [K13411; EC 1.6.3.1, 1.11.1.-]
put (105264885): activin receptor type-2B [K13596; EC 2.7.11.30]
emp (105270698): scavenger receptor class [K13885]
MED1 (105265224): mediator of RNA polymerase II transcription subunit 1 [K15144]
MED14 (105266796): mediator of RNA polymerase II transcription subunit 14 isoform X1 [K15156]
105267956: leucine-rich repeat-containing protein 15-like [K17256]
105262777: uncharacterized protein LOC105262777 isoform X1 [K17894]
105263250: trans-acting T-cell-specific transcription factor GATA-3-like isoform X1 [K17894]
105266209: transcription factor Sox-17-alpha-B-like isoform X1 [K18435]
105266210: transcription factor Sox-10-like [K18435]
Actbeta (105263146): inhibin beta chain [K22687]
Smox (105271091): mothers against decapentaplegic homolog 3 [K23605]
